Pathway: Peroxisome - Candidatus Protochlamydia naegleriophila
KEGG pathway pnl04146
Organism: Candidatus Protochlamydia naegleriophila (Prokaryotes > Bacteria > Chlamydiota > Protochlamydia)
Derived from the reference map by orthology, which does not show that the pathway is active here.
Class: Cellular Processes > Transport and catabolism

## Genes
* icd (PNK_2118): isocitrate dehydrogenase [K00031; EC 1.1.1.42]
* sodC (PNK_0868): putative copper/zinc superoxide dismutase [K04565; EC 1.15.1.1]
* sodM (PNK_2048): superoxide dismutase [K04564; EC 1.15.1.1]
